Isopentenyl diphosphate biosynthesis via mevalonate pathway in Halomarina oriensis

Class: Isoprenoid biosynthesis. Proteins placed by automatic annotation (unreviewed entries).

Sub-pathway: isopentenyl diphosphate from (R)-mevalonate
Step 1 of 3: mevalonate kinase (EC 2.7.1.36). Genes: mvk (GQS65_05655, A0A6B0GMP4)
  (R)-mevalonate + ATP = (R)-5-phosphomevalonate + ADP + H(+) [RHEA:17065]
